A KEGG organism pathway
Organism: Brugia malayi (filaria) (Eukaryotes > Animals > other Ecdysozoa > Nematodes)
Derived from the reference map by orthology, which does not show that the pathway is active here.
Only part of this genome's gene assignments is listed here.

Reaction sequence 1 (genes listed for only part of it):
Step 1: Propanoyl-CoA <=> Propenoyl-CoA. Propanoyl-CoA + Oxygen <=> Propenoyl-CoA + Hydrogen peroxide (R12356, EC 1.3.3.6). Catalysed by acyl-CoA oxidase: Bm4601 (BM_BM4601).
Step 2: Propenoyl-CoA <=> 3-Hydroxypropionyl-CoA. 3-Hydroxypropionyl-CoA <=> Propenoyl-CoA + H2O (R03045, EC 4.2.1.17). Catalysed by enoyl-CoA hydratase: Bm5593 (BM_BM5593); enoyl-CoA hydratase / long-chain 3-hydroxyacyl-CoA dehydrogenase: Bm2467 (BM_BM2467).
Step 3: 3-Hydroxypropionyl-CoA => 3-Hydroxypropanoate. 3-Hydroxypropanoate + CoA <=> 3-Hydroxypropionyl-CoA + H2O (R03158, EC 3.1.2.4). Catalysed by 3-hydroxyisobutyryl-CoA hydrolase: Bma-hach-1 (BM_BM3237).
Step 4: 3-Hydroxypropanoate <=> 3-Oxopropanoate. Reaction R01608.
Step 5: 3-Oxopropanoate => Acetyl-CoA. Reaction R00705 or R00706.

Further reactions:
* Propanoyl-CoA <=> Propionyladenylate. Propionyladenylate + CoA <=> AMP + Propanoyl-CoA (R00926, EC 6.2.1.1). Catalysed by acetyl-CoA synthetase: Bma-acs-19 (BM_BM2623).
* Propionyladenylate <=> Propanoate. ATP + Propanoate <=> Diphosphate + Propionyladenylate (R01354, EC 6.2.1.1). Catalysed by acetyl-CoA synthetase: Bma-acs-19.
* Thiamin diphosphate + 2-Oxobutanoate => 2-(alpha-Hydroxypropyl)thiamine diphosphate. 2-Oxobutanoate + Thiamin diphosphate <=> 2-(alpha-Hydroxypropyl)thiamine diphosphate + CO2 (R10996, EC 1.2.4.4). Catalysed by 2-oxoisovalerate dehydrogenase E1 component subunit alpha: Bm6476 (BM_BM6476); 2-oxoisovalerate dehydrogenase E1 component subunit beta: Bma-bckd-1B (BM_BM3652).
* 2-(alpha-Hydroxypropyl)thiamine diphosphate + Enzyme N6-(lipoyl)lysine <=> Enzyme N6-(S-propyldihydrolipoyl)lysine + Thiamin diphosphate (R10997, EC 1.2.4.4). Catalysed by 2-oxoisovalerate dehydrogenase E1 component subunit alpha: Bm6476; 2-oxoisovalerate dehydrogenase E1 component subunit beta: Bma-bckd-1B.
* Enzyme N6-(S-propyldihydrolipoyl)lysine => Enzyme N6-(dihydrolipoyl)lysine + Propanoyl-CoA. Propanoyl-CoA + Enzyme N6-(dihydrolipoyl)lysine <=> CoA + Enzyme N6-(S-propyldihydrolipoyl)lysine (R10998, EC 2.3.1.168). Catalysed by 2-oxoisovalerate dehydrogenase E2 component (dihydrolipoyl transacylase): Bma-dbt-1 (BM_BM7526).
* Enzyme N6-(dihydrolipoyl)lysine => Enzyme N6-(lipoyl)lysine. Enzyme N6-(dihydrolipoyl)lysine + NAD+ <=> Enzyme N6-(lipoyl)lysine + NADH + H+ (R07618, EC 1.8.1.4). Catalysed by dihydrolipoyl dehydrogenase: Bma-dld-1 (BM_BM13832).
* beta-Alanine <=> 3-Oxopropanoate. beta-Alanine + 2-Oxoglutarate <=> 3-Oxopropanoate + L-Glutamate (R00908, EC 2.6.1.19). Catalysed by 4-aminobutyrate aminotransferase / (S)-3-amino-2-methylpropionate transaminase: Bma-gta-1 (BM_BM4800).
* Acetyl-CoA => Malonyl-CoA. ATP + Acetyl-CoA + HCO3- <=> ADP + Orthophosphate + Malonyl-CoA (R00742, EC 6.4.1.2). Catalysed by acetyl-CoA carboxylase / biotin carboxylase 1: Bma-pod-2 (BM_BM6243).
* Malonyl-CoA => Acetyl-CoA. Malonyl-CoA <=> Acetyl-CoA + CO2 (R00233, EC 4.1.1.9). Catalysed by malonyl-CoA decarboxylase: Bma-mlcd-1 (BM_BM3845).
* Succinate <=> Succinyl-CoA. GTP + Succinate + CoA <=> GDP + Orthophosphate + Succinyl-CoA (R00432, EC 6.2.1.4). Catalysed by succinyl-CoA synthetase alpha subunit: Bm13824 (BM_BM13824); succinyl-CoA synthetase beta subunit: Bma-suca-1 (BM_BM4177).
* 2-Hydroxybutanoic acid <=> 2-Oxobutanoate. 2-Hydroxybutanoic acid + NAD+ <=> 2-Oxobutanoate + NADH + H+ (R01000, EC 1.1.1.27). Catalysed by L-lactate dehydrogenase: Bma-ldh-1 (BM_BM3339).

The pathway described above: Propanoate metabolism - Brugia malayi (filaria)
KEGG pathway bmy00640
Class: Metabolism > Carbohydrate metabolism
